Organism: Marinilabilia salmonicolor. Proteins placed by automatic annotation (unreviewed entries).

Sub-pathway: menaquinol from 1,4-dihydroxy-2-naphthoate
Step 1 of 2: 1,4-dihydroxy-2-naphthoate polyprenyltransferase (EC 2.5.1.74). Genes: menA (DFO77_13131, A0A2T0XAL3)
  an all-trans-polyprenyl diphosphate + 1,4-dihydroxy-2-naphthoate + H(+) = a 2-demethylmenaquinol + CO2 + diphosphate [RHEA:26478]
Step 2 of 2: demethylmenaquinone methyltransferase (EC 2.1.1.163). Genes: menG (DFO77_11053, A0A2T0XB78)
  a 2-demethylmenaquinol + S-adenosyl-L-methionine = a menaquinol + S-adenosyl-L-homocysteine + H(+) [RHEA:42640]

Not placed at a step:
Member: 2-succinyl-5-enolpyruvyl-6-hydroxy-3-cyclohexene-1-carboxylic-acid synthase (EC 2.2.1.9). Genes: menD (DFO77_1339, A0A368UJW3)
  isochorismate + 2-oxoglutarate + H(+) = 5-enolpyruvoyl-6-hydroxy-2-succinyl-cyclohex-3-ene-1-carboxylate + CO2 [RHEA:25593]
Member: 1,4-dihydroxy-2-naphthoyl-CoA synthase (EC 4.1.3.36). Genes: menB (DFO77_1338, A0A368ULC9)
  2-succinylbenzoyl-CoA + H(+) = 1,4-dihydroxy-2-naphthoyl-CoA + H2O [RHEA:26562]

Pathway: menaquinone biosynthesis (quinol/quinone metabolism) in Marinilabilia salmonicolor.
